Pathway: Quorum sensing - Caproicibacterium amylolyticum
KEGG pathway caml02024
Organism: Caproicibacterium amylolyticum (Prokaryotes > Bacteria > Clostridia > Caproicibacterium)
Derived from the reference map by orthology, which does not show that the pathway is active here.
Class: Cellular Processes > Cellular community - prokaryotes

## Interactions and regulation (reference wiring, genes placed by orthology)
* Key: -> activation, -| inhibition, => induced expression, =| repressed expression, --- binding, -+- dissociation, ..> indirect effect, -/- lost interaction, ... state change.
* H6X83_08855 [luxS] is linked to R-THMF (relation type not given)

## Genes
* H6X83_08855: S-ribosylhomocysteine lyase [K07173; EC 4.4.1.21]
* trpE (H6X83_14130): anthranilate synthase component I [K01657; EC 4.1.3.27]
* H6X83_14125: aminodeoxychorismate/anthranilate synthase component II [K01658; EC 4.1.3.27]
* H6X83_09460: response regulator transcription factor [K07667]
* H6X83_13760: Crp/Fnr family transcriptional regulator [K10914]
* ribD (H6X83_02605): bifunctional diaminohydroxyphosphoribosylaminopyrimidine deaminase/5-amino-6-(5-phosphoribosylamino)uracil reductase RibD [K11752; EC 3.5.4.26, 1.1.1.193]
* H6X83_03210: DMT family transporter [K09936]
* H6X83_10955: cyclic lactone autoinducer peptide [K07800]
* H6X83_07815: accessory gene regulator B family protein [K07813]
* H6X83_10170: accessory gene regulator B family protein [K07813]
* H6X83_10950: accessory gene regulator B family protein [K07813]
* H6X83_00630: peptide ABC transporter substrate-binding protein [K15580]
* H6X83_10675: peptide ABC transporter substrate-binding protein [K15580]
* H6X83_12895: peptide ABC transporter substrate-binding protein [K15580]
* H6X83_00900: peptide ABC transporter substrate-binding protein [K15580]
* H6X83_10680: ABC transporter permease [K15581]
* H6X83_10685: ABC transporter permease [K15582]
* H6X83_10690: ABC transporter ATP-binding protein [K15583]
* H6X83_10695: ATP-binding cassette domain-containing protein [K10823]
* H6X83_01790: peptidase domain-containing ABC transporter [K20344]
* H6X83_01785: HlyD family efflux transporter periplasmic adaptor subunit [K20345]
* H6X83_03735: ABC transporter substrate-binding protein [K02035]
* H6X83_03750: ABC transporter permease [K02033]
* H6X83_03755: ABC transporter permease [K02034]
* H6X83_03740: ABC transporter ATP-binding protein [K02031]
* H6X83_03745: ABC transporter ATP-binding protein [K02032]
* yidC (H6X83_14480): membrane protein insertase YidC [K03217]
* secE (H6X83_01020): preprotein translocase subunit SecE [K03073]
* secG (H6X83_03285): preprotein translocase subunit SecG [K03075]
* secY (H6X83_01325): preprotein translocase subunit SecY [K03076]
* yajC (H6X83_06715): preprotein translocase subunit YajC [K03210]
* secA (H6X83_00430): preprotein translocase subunit SecA [K03070; EC 7.4.2.8]
* ftsY (H6X83_07535): signal recognition particle-docking protein FtsY [K03110]
* ffh (H6X83_08290): signal recognition particle protein [K03106; EC 3.6.5.4]
* H6X83_01980: response regulator [K07699]
* spo0A (H6X83_07185): sporulation transcription factor Spo0A [K07699]
